Organism: Streptomyces albireticuli. Proteins placed by automatic annotation (unreviewed entries).

Member. Genes: CK936_21085 (A0A2A2D6D3)
  a CDP-1,2-diacyl-sn-glycerol + 1D-myo-inositol 3-phosphate = a 1,2-diacyl-sn-glycero-3-phospho-(1D-myo-inositol-3-phosphate) + CMP + H(+) [RHEA:60504]
  1,2-di-(9Z-octadecenoyl)-sn-glycero-3-cytidine-5'-diphosphate + 1D-myo-inositol 3-phosphate = 1,2-di-(9Z-octadecenoyl)-sn-glycero-3-phospho-(1D-myo-inositol-3-phosphate) + CMP + H(+) [RHEA:61216]

Pathway: phosphatidylinositol phosphate biosynthesis (phospholipid metabolism) in Streptomyces albireticuli.
